# Glycerolipid metabolism - Neisseria sp. KEM232
KEGG pathway nek00561
Organism: Neisseria sp. KEM232 (Prokaryotes > Bacteria > Betaproteobacteria > Neisseria)
The steps and any description are KEGG's general ones. This genome's genes are matched to them by orthology.
Class: Metabolism > Lipid metabolism

## Reactions
- 1-Acyl-sn-glycerol 3-phosphate => Phosphatidate. Phosphatidate + CoA <=> 1-Acyl-sn-glycerol 3-phosphate + Acyl-CoA (R02241, EC 2.3.1.51). Catalysed by 1-acyl-sn-glycerol-3-phosphate acyltransferase: CGZ77_06410, CGZ77_10070, CGZ77_09510.
- Acyl phosphate + sn-Glycerol 3-phosphate => 1-Acyl-sn-glycerol 3-phosphate. Acyl phosphate + sn-Glycerol 3-phosphate <=> 1-Acyl-sn-glycerol 3-phosphate + Orthophosphate (R12241, EC 2.3.1.275). Catalysed by acyl phosphate:glycerol-3-phosphate acyltransferase: CGZ77_10505.
- 1,2-Diacyl-sn-glycerol => Phosphatidate. ATP + 1,2-Diacyl-sn-glycerol <=> ADP + Phosphatidate (R02240, EC 2.7.1.107). Catalysed by diacylglycerol kinase (ATP): CGZ77_06600.
- D-Glyceraldehyde <=> D-Glycerate. D-Glyceraldehyde + NAD+ + H2O <=> D-Glycerate + NADH + H+ (R01752, EC 1.2.1.3). Catalysed by aldehyde dehydrogenase (NAD+): CGZ77_04935.
- Acyl-[acyl-carrier protein] => Acyl phosphate. Acyl-[acyl-carrier protein] + Orthophosphate <=> Acyl phosphate + Acyl-carrier protein (R12240, EC 2.3.1.274). Catalysed by phosphate acyltransferase: CGZ77_01650.
